Molybdenum cofactor biosynthesis

Organism: Caenorhabditis elegans
Source: Reactome R-CEL-947581; GO: molybdopterin cofactor biosynthetic process (GO:0032324)

Inferred computationally, by protein orthology, from the curated human pathway; names of forms and residue numbers follow that pathway's proteins.

Part of: Metabolism of water-soluble vitamins and cofactors

Evidence (PubMed): 16261263, 19675644

Steps, following the curated links (steps without a link are placed after those that make their inputs):

(1) Molybdenum ion transfer onto molybdopterin
Equation: MoO4(2-) + ATP + MPT + H2O → MoCo + PPi + AMP
Location: cytosol
Catalysed by: 3xGPHN:3xMg2+ [plasma membrane], molybdopterin molybdotransferase activity (EC 2.10.1.1)
Where:
  MoO4(2-) = molybdate
  MPT = molybdopterin(3-)
  MoCo = molybdopterin cofactor
  3xGPHN:3xMg2+ = complex of 3 GPHN:Mg2+
  GPHN:Mg2+ = complex of moc-1, Mg2+
Evidence (PubMed): 9990024
Followed by: step 2

(2) Exchange of oxygen with sulfur in MoCo
Equation: MoCo + L-Cys → L-Ala + sulfurated MoCo
Location: cytosol
Catalysed by: mocs-1, molybdenum cofactor sulfurtransferase activity (EC 2.8.1.9)
Where:
  L-Cys = L-cysteine zwitterion
  L-Ala = L-alanine zwitterion
  sulfurated MoCo = Mo(VI)(=O)(=S)(OH)-molybdopterin cofactor(3-)
  mocs-1: with N6-pyridoxal phosphate-L-lysine at 264
Evidence (PubMed): 11302742

(3) Cyclisation of GTP to precursor Z
Equation: SAM + H2O + GTP → L-Met + Precursor Z + PPi + dADE
Location: cytosol
Catalysed by: holo-MOCS1, S-adenosyl-L-methionine binding
Where:
  SAM = S-adenosyl-L-methionine zwitterion
  L-Met = L-methionine zwitterion
  dADE = 5'-deoxyadenosine
  holo-MOCS1 = complex of 2 (4Fe-4S)(2+), MOCS1A (F49H6.5), MOCS1-1 (F49H6.5)
  (4Fe-4S)(2+) = tetra-mu3-sulfido-tetrairon(2+)
Evidence (PubMed): 15180982, 11891227

(4) PXLP-K198-NFS1 transfers sulfur from cysteine onto MOCS3
Equation: MOCS3:Zn2+ (red.) + L-Cys → MOCS3-S-S(1-):Zn2+ + L-Ala
Location: cytosol
Catalysed by: PXLP-K198-NFS1-2 dimer, cysteine desulfurase activity (EC 2.8.1.7)
Where:
  MOCS3:Zn2+ (red.) = complex of Zn2+, MOCS3 (moc-3)
  MOCS3-S-S(1-):Zn2+ = complex of Zn2+, CysS452-MOCS3 (moc-3)
  CysS452-MOCS3 (moc-3): with L-cysteine persulfide at 412
  PXLP-K198-NFS1-2 dimer = complex of 2 nfs-1 {N6-pyridoxal phosphate-L-lysine at 198}
Evidence (PubMed): 18650437

Participating genes (5): F49H6.5, moc-1, moc-3, mocs-1, nfs-1